Thiamine metabolism in Laccaria bicolor (strain S238N-H82 / ATCC MYA-4686)
Subsystem of Path2Models BMID000000141305, a genome-scale metabolic model of Laccaria bicolor (strain S238N-H82 / ATCC MYA-4686). It holds 8 reactions and 4 genes.
The model assigns no subsystems; reactions are grouped by the KEGG pathway of their KEGG reaction, so a group may be only a fragment of its pathway. Arrows are two-way because the pipeline did not curate directions.

- Thiamin triphosphate + ADP ⇌ ATP + Thiamine diphosphate in the intracellular. ATP:thiamine-diphosphate phosphotransferase (EC 2.7.4.15, 2.7.6.2), encoded by LACBIDRAFT_294193.
- H(+) + AMP + Thiamine diphosphate ⇌ ATP + Thiamine in the intracellular. ATP:thiamine diphosphotransferase (EC 2.7.6.2), encoded by LACBIDRAFT_294193.
- Thiamin triphosphate + H2O ⇌ H(+) + Thiamine diphosphate + phosphate in the intracellular. Thiamin-triphosphate phosphohydrolase (EC 3.6.1.28), encoded by LACBIDRAFT_294193.
- L-cysteine zwitterion + [Enzyme]-cysteine ⇌ L-alanine zwitterion + [Enzyme]-S-sulfanylcysteine in the intracellular. L-cysteine:[ThiI] sulfurtransferase (EC 2.8.1.7), encoded by LACBIDRAFT_182219.
- H(+) + ADP + 4-methyl-5-(2-phosphonatooxyethyl)thiazole(2-) ⇌ ATP + 5-(2-hydroxyethyl)-4-methylthiazole in the intracellular. ATP:4-methyl-5-(2-hydroxyethyl)-thiazole 2-phosphotransferase (EC 2.7.1.50), encoded by LACBIDRAFT_231927.
- 2-Methyl-4-amino-5-hydroxymethylpyrimidine diphosphate + ADP ⇌ ATP + 4-amino-2-methyl-5-phosphonatomethylpyrimidine(2-) in the intracellular. ATP:4-amino-2-methyl-5-phosphomethylpyrimidine phosphotransferase (EC 2.7.4.7), encoded by LACBIDRAFT_232790.
- H(+) + ADP + 4-amino-2-methyl-5-phosphonatomethylpyrimidine(2-) ⇌ ATP + 4-amino-5-hydroxymethyl-2-methylpyrimidine in the intracellular. ATP:4-amino-5-hydroxymethyl-2-methylpyrimidine 5-phosphotransferase (EC 2.7.1.49), encoded by LACBIDRAFT_232790.
- H(+) + 2-Methyl-4-amino-5-hydroxymethylpyrimidine diphosphate + 4-methyl-5-(2-phosphonatooxyethyl)thiazole(2-) ⇌ diphosphate(3-) + thiamine(1+) monophosphate(2-) in the intracellular. 2-methyl-4-amino-5-hydroxymethylpyrimidine-diphosphate:4-methyl-5-(2-phosphoethyl)-thiazole 2-methyl-4-aminopyridine-5-methenyltransferase (EC 2.5.1.3), encoded by LACBIDRAFT_231927.

Genes: LACBIDRAFT_294193, LACBIDRAFT_182219, LACBIDRAFT_231927, LACBIDRAFT_232790